A KEGG organism pathway
Organism: Actinoplanes oblitus (Prokaryotes > Bacteria > Actinomycetota > Actinoplanes)
Genes are placed on KEGG's reference pathway by orthology. The organism may not use every step.

Genes:
- ACTOB_001760: anthranilate synthase component I [K01657; EC 4.1.3.27]
- ACTOB_004153: aminodeoxychorismate/anthranilate synthase component II [K01658; EC 4.1.3.27]
- ACTOB_000522: 3-deoxy-7-phosphoheptulonate synthase [K01626; EC 2.5.1.54]
- ACTOB_001657: 3-deoxy-7-phosphoheptulonate synthase class II [K01626; EC 2.5.1.54]
- ACTOB_001912: anthranilate synthase family protein [K13063; EC 2.6.1.86]
- ACTOB_008173: PhzF family phenazine biosynthesis protein [K06998; EC 5.3.3.17]
- ACTOB_005035: response regulator [K07667]
- ACTOB_005528: glutamate decarboxylase [K01580; EC 4.1.1.15]
- ACTOB_002035: APC family permease [K20265]
- ACTOB_005360: extracellular solute-binding protein [K02055]
- ACTOB_005363: ABC transporter permease [K02053]
- ACTOB_005362: ABC transporter permease subunit [K02054]
- ACTOB_005361: ABC transporter ATP-binding protein [K02052]
- ACTOB_007997: ABC transporter substrate-binding protein [K01999]
- ACTOB_000850: substrate-binding domain-containing protein [K01999]
- ACTOB_001776: branched-chain amino acid ABC transporter substrate-binding protein [K01999]
- ACTOB_002226: branched-chain amino acid ABC transporter substrate-binding protein [K01999]
- ACTOB_007995: branched-chain amino acid ABC transporter permease [K01997]
- ACTOB_000853: branched-chain amino acid ABC transporter permease [K01997]
- ACTOB_001777: branched-chain amino acid ABC transporter permease [K01997]
- ACTOB_007996: branched-chain amino acid ABC transporter permease [K01998]
- ACTOB_000854: branched-chain amino acid ABC transporter permease [K01998]
- ACTOB_001778: branched-chain amino acid ABC transporter permease [K01998]
- ACTOB_007993: ABC transporter ATP-binding protein [K01995]
- ACTOB_000851: ABC transporter ATP-binding protein [K01995]
- ACTOB_001779: ABC transporter ATP-binding protein [K01995]
- ACTOB_007994: ABC transporter ATP-binding protein [K01996]
- ACTOB_000852: ABC transporter ATP-binding protein [K01996]
- ACTOB_001780: ABC transporter ATP-binding protein [K01996]
- ACTOB_001074: RICIN domain-containing protein [K01728; EC 4.2.2.2]
- ACTOB_003026: right-handed parallel beta-helix repeat-containing protein [K01728; EC 4.2.2.2]
- ACTOB_005525: pectate lyase [K01728; EC 4.2.2.2]
- ACTOB_005936: pectate lyase [K01728; EC 4.2.2.2]
- ACTOB_008010: long-chain fatty acid--CoA ligase [K01897; EC 6.2.1.3]
- ACTOB_008203: AMP-binding protein [K01897; EC 6.2.1.3]
- ACTOB_001749: long-chain fatty acid--CoA ligase [K01897; EC 6.2.1.3]
- ACTOB_004148: acyl-CoA synthetase [K01897; EC 6.2.1.3]
- ACTOB_005738: long-chain fatty acid--CoA ligase [K01897; EC 6.2.1.3]
- ACTOB_005753: long-chain fatty acid--CoA ligase [K01897; EC 6.2.1.3]
- ACTOB_007668: Crp/Fnr family transcriptional regulator [K10914]
- ACTOB_008441: Crp/Fnr family transcriptional regulator [K10914]
- ACTOB_001647: Crp/Fnr family transcriptional regulator [K10914]
- ACTOB_004327: glycosyl hydrolase [K01218; EC 3.2.1.78]
- ACTOB_004497: cellulase family glycosylhydrolase [K01218; EC 3.2.1.78]
- ribA (ACTOB_000504): GTP cyclohydrolase II [K01497; EC 3.5.4.25]
- ribA (ACTOB_002604): GTP cyclohydrolase II [K01497; EC 3.5.4.25]
- ribD (ACTOB_006722): bifunctional diaminohydroxyphosphoribosylaminopyrimidine deaminase/5-amino-6-(5-phosphoribosylamino)uracil reductase RibD [K11752; EC 3.5.4.26, 1.1.1.193]
- ACTOB_000503: dCMP deaminase [K11752; EC 3.5.4.26, 1.1.1.193]
- ACTOB_000719: ABC transporter substrate-binding protein [K15580]
- ACTOB_000720: ABC transporter permease [K15581]
- ACTOB_000721: ABC transporter permease [K15582]
- ACTOB_000722: ABC transporter ATP-binding protein [K15583]
- ACTOB_000723: dipeptide ABC transporter ATP-binding protein [K10823]
- ACTOB_006960: ABC transporter substrate-binding protein [K02035]
- ACTOB_008472: ABC transporter substrate-binding protein [K02035]
- ACTOB_002741: ABC transporter substrate-binding protein [K02035]
- ACTOB_006118: ABC transporter substrate-binding protein [K02035]
- ACTOB_006195: ABC transporter substrate-binding protein [K02035]
- ACTOB_006962: ABC transporter permease [K02033]
- ACTOB_008471: ABC transporter permease [K02033]
- ACTOB_002742: ABC transporter permease [K02033]
- ACTOB_006117: ABC transporter permease [K02033]
- ACTOB_006193: ABC transporter permease [K02033]
- ACTOB_006963: ABC transporter permease [K02034]
- ACTOB_008473: ABC transporter permease [K02034]
- ACTOB_002743: ABC transporter permease [K02031, K02034]
- ACTOB_006116: ABC transporter permease [K02034]
- ACTOB_006194: ABC transporter permease [K02034]
- ACTOB_006964: ABC transporter ATP-binding protein [K02031]
- ACTOB_008470: ABC transporter ATP-binding protein [K02031]
- ACTOB_002744: ABC transporter ATP-binding protein [K02031]
- ACTOB_006115: ABC transporter ATP-binding protein [K02031]
- ACTOB_006192: ABC transporter ATP-binding protein [K02031, K02032]
- ACTOB_006961: ABC transporter ATP-binding protein [K02032]
- ACTOB_008469: dipeptide ABC transporter ATP-binding protein [K02032]
- yidC (ACTOB_007791): membrane protein insertase YidC [K03217]
- yidC (ACTOB_008769): membrane protein insertase YidC [K03217]
- secE (ACTOB_000603): preprotein translocase subunit SecE [K03073]
- secG (ACTOB_001817): preprotein translocase subunit SecG [K03075]
- secY (ACTOB_000639): preprotein translocase subunit SecY [K03076]
- yajC (ACTOB_006801): preprotein translocase subunit YajC [K03210]
- secA (ACTOB_000900): preprotein translocase subunit SecA [K03070; EC 7.4.2.8]
- secA2 (ACTOB_005838): accessory Sec system translocase SecA2 [K03070; EC 7.4.2.8]
- ftsY (ACTOB_007586): signal recognition particle-docking protein FtsY [K03110]
- ffh (ACTOB_007569): signal recognition particle protein [K03106; EC 3.6.5.4]
- ACTOB_006283: alkaline phosphatase family protein [K01114; EC 3.1.4.3]

Compounds on the reference map, across all species:
Oxygen; Orthophosphate; Sulfate; Succinate semialdehyde; 4-Aminobutanoate; L-Noradrenaline; L-Adrenaline; L-Fucose; N-Butyryl-L-homoserine lactone; N-(3-Oxooctanoyl)homoserine lactone; N-Heptanoylhomoserine lactone; N-(3-Hydroxy-7-cis-tetradecenoyl)homoserine lactone; 2-Heptyl-3-hydroxy-quinolone; AI-2; 3',5'-Cyclic diGMP; CAI-1; N-Acyl-L-homoserine lactone; cis-11-Methyl-2-dodecenoic acid; 2-Heptyl-4(1H)-quinolone; N-(4-Coumaroyl)-L-homoserine lactone; (4S)-4-Hydroxy-5-phosphooxypentane-2,3-dione; N-(3-Hydroxybutanoyl)-L-homoserine lactone; N-Hexanoyl-L-homoserine lactone; N-(3-Oxohexanoyl)-L-homoserine lactone; N-Octanoyl-L-homoserine lactone; N-3-Hydroxyoctanoyl-L-homoserine lactone; N-3-Oxo-dodecanoyl-L-homoserine lactone; cis-2-Dodecenoic acid; AIP-1; CSP; CSP; Blp; SHP2; SHP3; cCF10; iCF10; cAD1; iAD1; ComX pheromone; PhrA pentapeptide; PhrC pentapeptide; PhrE pentapeptide; PhrF pentapeptide; PhrG pentapeptide; PhrH pentapeptide; PhrK pentapeptide; NprX peptide; PapR peptide; AIP-2; AIP-3; AIP-4; AgrD peptide; AgrD1 peptide; GBAP; R-THMF

This pathway is Quorum sensing - Actinoplanes oblitus.
KEGG pathway aou02024
Class: Cellular Processes > Cellular community - prokaryotes

Quorum sensing (QS) is a regulatory system that allows bacteria to share information about cell density and adjust gene expression accordingly. All QS bacteria produce and release chemical signal molecules called autoinducers (AIs) that increase in concentration as a function of cell density. The most commonly studied AIs belong to one of the following three categories: acylated homoserine lactones, also referred to as AI-1, used by Gram-negative bacteria; peptide signals, used by Gram-positive bacteria; and AI-2, used by both Gram-negative and Gram-positive bacteria. QS can be divided into at least 4 steps: production of AIs by the bacterial cell; release of AIs, either actively or passively, into the surrounding environment; recognition of AIs by specific receptors; and leading to changes in gene regulation once they exceed a threshold concentration. The processes controlled by QS include virulence, competence, conjugation, antibiotic production, motility, sporulation, and biofilm formation.

Related pathways:
- Phenazine biosynthesis; Flagellar assembly
